# Natural killer cell mediated cytotoxicity - Moschus berezovskii (Chinese forest musk deer)
KEGG pathway mbez04650
Organism: Moschus berezovskii (Chinese forest musk deer) (Eukaryotes > Animals > Mammals > Artiodactyla)
Derived from the reference map by orthology, which does not show that the pathway is active here.
Class: Organismal Systems > Immune system

Interactions and regulation (reference wiring, genes placed by orthology):
  Key: -> activation, -| inhibition, => induced expression, =| repressed expression, --- binding, -+- dissociation, ..> indirect effect, -/- lost interaction, ... state change.
  the complex of 129536671 [KLRD1]/129536880 [KLRD1] + 129536341 [KLRC1]/129537268 [KLRC1] -> PTPN6; PTPN11/129551400 [PTPN11]
  PTPN11/129551400 [PTPN11] -| VAV2/VAV3/VAV1; LCP2; LAT/LAT2 (dephosphorylation)
  LCP2 -> GRB2
  GRB2 -> SOS1/SOS2
  SOS1/SOS2 -> HRAS/KRAS/NRAS
  HRAS/KRAS/NRAS -> BRAF/RAF1/ARAF
  BRAF/RAF1/ARAF -> MAP2K1/MAP2K2 (phosphorylation)
  MAP2K1/MAP2K2 -> MAPK1/MAPK3 (phosphorylation)
  MAPK1/MAPK3 ..> TNF; CSF2; IFNG
  IFNG -> IFNGR1/IFNGR2; IFNAR2/IFNGR1/IFNGR2
  IFNGR1/IFNGR2 ..> FAS
  IFNAR2/IFNGR1/IFNGR2 ..> TNFSF10
  TNFSF10 -> 129556896 [TNFRSF10A_B]
  VAV2/VAV3/VAV1 -> RAC1 group (RAC1, RAC2, RAC3, 129539810 [RAC1], 129554914 [RAC1])
  RAC1 group -> PAK1
  PAK1 -> MAP2K1/MAP2K2 (phosphorylation)
  LAT/LAT2 -> GRB2
  PTPN6 -| VAV2/VAV3/VAV1; LCP2; LAT/LAT2 (dephosphorylation)
  ICAM1 group (ICAM1, ICAM2, 129558452 [ICAM1], 129544547 [ICAM2]) -> the complex of ITGAL + ITGB2
  ICAM1 group -> the complex of ITGB2 + ITGAL
  the complex of ITGB2 + ITGAL -> PTK2B; VAV2/VAV3/VAV1
  PTK2B -> RAC1 group
  LCK -> TYROBP (phosphorylation)
  TYROBP -> ZAP70; SYK
  TYROBP --- 129536671 [KLRD1]/129536880 [KLRD1]
  SYK -> PIK3CB group (PIK3CB, PIK3CD, PIK3R3, PIK3R1, PIK3R2); SHC1 group (SHC1, SHC2, SHC3, SHC4)
  SYK -> LCP2; LAT/LAT2; LAT (phosphorylation)
  SHC1 group -> GRB2
  PIK3CB group -> RAC1 group
  LAT -> GRB2; PLCG1/PLCG2
  ZAP70 -> PIK3CB group; SHC1 group
  ZAP70 -> LCP2; LAT/LAT2; LAT (phosphorylation)
  SH3BP2 --- VAV2/VAV3/VAV1; PLCG1/PLCG2
  PLCG1/PLCG2 -> VAV2/VAV3/VAV1
  FYN -> TYROBP; FCER1G; CD247 (phosphorylation)
  CD247 -> ZAP70; SYK
  CD247 --- 129546011 [NCR1]; 129540804 [FCGR3]; NCR3
  FCER1G -> ZAP70; SYK
  FCER1G --- 129546011 [NCR1]; 129540804 [FCGR3]; NCR3
  RAET1E/129560955 [RAET1] -> 129536294 [KLRK1]
  129543173 [MIC] -> 129536294 [KLRK1]
  129560956 [ULBP] -> 129536294 [KLRK1]
  CD48 -> CD244
  CD244 -> SH2D1B; SH2D1A; LAT
  SH2D1A -> FYN
  FYN -> CD244 (phosphorylation)
  HCST -> PLCG1/PLCG2; PIK3CB group; GRB2
  HCST --- 129536294 [KLRK1]
  PPP3CB group (PPP3CB, PPP3CC, PPP3CA, PPP3R1) -> NFATC2/NFATC1 (dephosphorylation)
  NFATC2/NFATC1 ..> TNF; CSF2
  IFNG group (IFNG, 129557109 [IFNA], 129557111 [IFNA], 129557266 [IFNA], 129557270 [IFNA], 129557271 [IFNA], 129557272 [IFNA], 129557274 [IFNA], 129557279 [IFNA], 129557285 [IFNA], 129557286 [IFNA], 129557110 [IFNB], 129557288 [IFNB], 129557307 [IFNB], 129557308 [IFNB]) -> IFNAR2/IFNGR1/IFNGR2
  FASLG -> FAS
  129550080 [GZMB] group (129550080 [GZMB], 129550130 [GZMB], 129550131 [GZMB], 129550478 [GZMB], 129550480 [GZMB]) -> CASP3; BID

Genes:
  PIK3CB (129547146): phosphatidylinositol 4,5-bisphosphate 3-kinase catalytic subunit beta isoform isoform X1 [K00922; EC 2.7.1.153]
  PIK3CD (129551508): phosphatidylinositol 4,5-bisphosphate 3-kinase catalytic subunit delta isoform isoform X1 [K00922; EC 2.7.1.153]
  PLCG1 (129563552): 1-phosphatidylinositol 4,5-bisphosphate phosphodiesterase gamma-1 isoform X1 [K01116; EC 3.1.4.11]
  129550080: mast cell protease 3-like [K01353; EC 3.4.21.79]
  129550130: mast cell protease 3-like [K01353; EC 3.4.21.79]
  129550131: mast cell protease 1A-like [K01353; EC 3.4.21.79]
  129550478: granzyme B-like [K01353; EC 3.4.21.79]
  129550480: mast cell protease 1A-like [K01353; EC 3.4.21.79]
  CASP3 (129549305): caspase-3 [K02187; EC 3.4.22.56]
  PIK3R3 (129540801): phosphatidylinositol 3-kinase regulatory subunit gamma isoform X1 [K02649]
  PIK3R1 (129553207): phosphatidylinositol 3-kinase regulatory subunit alpha [K02649]
  PIK3R2 (129559156): phosphatidylinositol 3-kinase regulatory subunit beta [K02649]
  PRKCA (129544793): protein kinase C alpha type isoform X1 [K02677; EC 2.7.11.13]
  HRAS (129548597): GTPase HRas isoform X1 [K02833]
  SOS1 (129539931): son of sevenless homolog 1 isoform X1 [K03099]
  SOS2 (129562678): son of sevenless homolog 2 [K03099]
  TNF (129543262): tumor necrosis factor isoform X1 [K03156]
  PPP3CB (129555711): serine/threonine-protein phosphatase 2B catalytic subunit beta isoform isoform X1 [K04348; EC 3.1.3.16]
  PPP3CC (129556888): serine/threonine-protein phosphatase 2B catalytic subunit gamma isoform isoform X1 [K04348; EC 3.1.3.16]
  PPP3CA (129562133): protein phosphatase 3 catalytic subunit alpha isoform X1 [K04348; EC 3.1.3.16]
  GRB2 (129544725): growth factor receptor-bound protein 2 [K04364]
  BRAF (129552712): serine/threonine-protein kinase B-raf isoform X1 [K04365; EC 2.7.11.1]
  RAF1 (129547721): RAF proto-oncogene serine/threonine-protein kinase isoform X1 [K04366; EC 2.7.11.1]
  MAP2K1 (129562372): dual specificity mitogen-activated protein kinase kinase 1 isoform X1 [K04368; EC 2.7.12.2]
  MAP2K2 (129558523): dual specificity mitogen-activated protein kinase kinase 2 [K04369; EC 2.7.12.2]
  MAPK1 (129542485): mitogen-activated protein kinase 1 [K04371; EC 2.7.11.24]
  MAPK3 (129545501): mitogen-activated protein kinase 3 [K04371; EC 2.7.11.24]
  FASLG (129551094): tumor necrosis factor ligand superfamily member 6 [K04389]
  FAS (129555563): tumor necrosis factor receptor superfamily member 6 [K04390]
  129539810: ras-related C3 botulinum toxin substrate 1-like [K04392]
  RAC1 (129545763): ras-related C3 botulinum toxin substrate 1 isoform X1 [K04392]
  129554914: ras-related C3 botulinum toxin substrate 1-like [K04392]
  PAK1 (129549029): serine/threonine-protein kinase PAK 1 [K04409; EC 2.7.11.1]
  NFATC1 (129549652): nuclear factor of activated T-cells, cytoplasmic 1 isoform X1 [K04446]
  IFNG (129536468): interferon gamma [K04687]
  TNFSF10 (129545548): tumor necrosis factor ligand superfamily member 10 [K04721]
  129556896: tumor necrosis factor receptor superfamily member 10B-like isoform X1 [K04722]
  BID (129537261): BH3-interacting domain death agonist isoform X1 [K04726]
  IFNAR2 (129552638): interferon receptor 2 [K05131]
  IFNGR1 (129560886): interferon gamma receptor 1 isoform X1 [K05132]
  IFNGR2 (129552631): interferon gamma receptor 2 [K05133]
  129557109: interferon alpha [K05414]
  129557111: interferon alpha [K05414]
  129557266: interferon alpha [K05414]
  129557270: interferon alpha [K05414]
  129557271: interferon alpha [K05414]
  129557272: interferon alpha [K05414]
  129557274: interferon alpha [K05414]
  129557279: interferon alpha [K05414]
  129557285: interferon alpha [K05414]
  129557286: interferon alpha [K05414]
  129557110: interferon beta [K05415]
  129557288: interferon beta [K05415]
  129557307: interferon beta [K05415]
  129557308: interferon beta [K05415]
  CSF2 (129558731): granulocyte-macrophage colony-stimulating factor [K05427]
  PTPN6 (129536849): tyrosine-protein phosphatase non-receptor type 6 isoform X1 [K05697; EC 3.1.3.48]
  FYN (129561305): tyrosine-protein kinase Fyn isoform X1 [K05703; EC 2.7.10.2]
  ITGAL (129545532): integrin alpha-L isoform X1 [K05718]
  VAV2 (129539945): guanine nucleotide exchange factor VAV2 isoform X1 [K05730]
  VAV3 (129540618): guanine nucleotide exchange factor VAV3 [K05730]
  VAV1 (129559031): proto-oncogene vav [K05730]
  SYK (129557183): tyrosine-protein kinase SYK [K05855; EC 2.7.10.2]
  LCK (129537772): tyrosine-protein kinase Lck [K05856; EC 2.7.10.2]
  PLCG2 (129547229): 1-phosphatidylinositol 4,5-bisphosphate phosphodiesterase gamma-2 [K05859; EC 3.1.4.11]
  PTK2B (129556920): protein-tyrosine kinase 2-beta isoform X1 [K05871; EC 2.7.10.2]
  PPP3R1 (129539040): calcineurin subunit B type 1 [K06268]
  SHC1 (129541489): SHC-transforming protein 1 isoform X1 [K06279]
  CD247 (129540464): T-cell surface glycoprotein CD3 zeta chain [K06453]
  129540804: low affinity immunoglobulin gamma Fc region receptor III-A isoform X1 [K06463]
  ITGB2 (129548626): integrin beta-2 [K06464]
  CD48 (129541269): CD48 antigen [K06479]
  129558452: intercellular adhesion molecule 1 isoform X1 [K06490]
  ICAM1 (129558453): LOW QUALITY PROTEIN: intercellular adhesion molecule 1-like [K06490]
  129536671: natural killer cells antigen CD94-like [K06516]
  129536880: natural killer cells antigen CD94-like [K06516]
  ICAM2 (129544545): intercellular adhesion molecule 2-like isoform X1 [K06523]
  129544547: intercellular adhesion molecule 2-like isoform X1 [K06523]
  129536341: NKG2-A\/NKG2-B type II integral membrane protein-like [K06541]
  129537268: NKG2-A\/NKG2-B type II integral membrane protein-like [K06541]
  CD244 (129541420): natural killer cell receptor 2B4 [K06582]
  129536294: NKG2-D type II integral membrane protein-like [K06728]
  129546011: natural cytotoxicity triggering receptor 1 isoform X1 [K06741]
  NCR3 (129543403): natural cytotoxicity triggering receptor 3 [K06743]
  PTPN11 (129542192): tyrosine-protein phosphatase non-receptor type 11 isoform X1 [K07293; EC 3.1.3.48]
  129551400: tyrosine-protein phosphatase non-receptor type 11-like [K07293; EC 3.1.3.48]
  ZAP70 (129539813): tyrosine-protein kinase ZAP-70 [K07360; EC 2.7.10.2]
  LCP2 (129553135): lymphocyte cytosolic protein 2 [K07361]
  LAT (129545479): linker for activation of T-cells family member 1 isoform X1 [K07362]
  PRF1 (129555080): perforin-1 [K07818]
  KRAS (129537164): GTPase KRas isoform X1 [K07827]
  NRAS (129541808): GTPase NRas [K07828]
  RAC2 (129536787): ras-related C3 botulinum toxin substrate 2 [K07860]
  RAC3 (129544591): ras-related C3 botulinum toxin substrate 3 [K07861]
  FCER1G (129541196): high affinity immunoglobulin epsilon receptor subunit gamma isoform X1 [K07983]
  SH3BP2 (129561887): SH3-domain binding protein 2 [K07984]
  129543173: MHC class I-related protein [K07985]
  129560956: UL16-binding protein 1-like [K07986]
  129560955: retinoic acid early transcript 1 [K07987]
  RAET1E (129561081): retinoic acid early transcript 1 [K07987]
  HCST (129546147): hematopoietic cell signal transducer [K07988]
  SH2D1B (129541302): SH2 domain-containing protein 1B [K07989]
  SH2D1A (129564568): SH2 domain-containing protein 1A [K07990]
  TYROBP (129546139): TYRO protein tyrosine kinase binding protein [K07992]
  ARAF (129564326): serine/threonine-protein kinase A-Raf isoform X1 [K08845; EC 2.7.11.1]
  NFATC2 (129535111): nuclear factor of activated T-cells, cytoplasmic 2 isoform X1 [K17332]
  SHC2 (129558379): SHC-transforming protein 2 [K17447]
  SHC3 (129557186): SHC-transforming protein 3 [K17448]
  SHC4 (129562932): SHC-transforming protein 4 [K17449]
  PRKCB (129545462): protein kinase C beta type isoform X1 [K19662; EC 2.7.11.13]
  PRKCG (129546400): protein kinase C gamma type [K19663; EC 2.7.11.13]
  LAT2 (129545611): linker for activation of T-cells family member 2 [K26356]
